D-gluconate degradation in Ophiocordyceps sinensis

Class: Carbohydrate acid metabolism. Proteins placed by automatic annotation (unreviewed entries).

Member: gluconokinase (EC 2.7.1.12). Genes: G6O67_001528 (A0A8H4PXT8)
  D-gluconate + ATP = 6-phospho-D-gluconate + ADP + H(+) [RHEA:19433]
